Tmem44
Organism: Rattus norvegicus (translated from human by orthology)
Evidence: text mining, prediction, high-throughput screens or automatic expansion of pathway diagrams; not curated as such by hand
Identifier: D4ADT4

Text-mined or predicted regulation:
Transcription factors without a cited paper, each regulates transcription of Tmem44: A0A8I5ZMQ8, E2f4, Egr1, Epas1, Esr1, Ets1, Foxp1, Hnf4a, Mitf, Tfap2c, Tp53 [PAZAR, DoRothEA confidence D]; Ep300 [ENCODE-distal]; Fos [JASPAR, PAZAR, DoRothEA confidence C]; Gata2 [ARACNe-GTEx, PAZAR, DoRothEA confidence D]